One subsystem of EMBL GEMs Thioploca ingrica, a genome-scale metabolic model of Thioploca ingrica: 11 reactions and 14 genes.
The model file names no subsystems; reactions are grouped by the subsystem or pathway that their identifiers have in BiGG, VMH, KEGG or MetaCyc, so a group may be only a fragment of its pathway.

1. Alanyl aminopeptidase (cys-gly), EC 3.4.13.18
   Cys-Gly + H2O => L-Cysteine + Glycine  (cytosol)
   Genes: WP_045473965.1 or WP_045476104.1

2. Cysteine Desulfhydrase, EC 4.4.1.8
   L-Cysteine + H2O => Hydrogen sulfide + Ammonium + Pyruvate  (cytosol)
   Genes: WP_045473951.1

3. Cysteine synthase, EC 2.5.1.65
   O-Acetyl-L-serine + Hydrogen sulfide => Acetate + L-Cysteine + H+  (cytosol)
   Genes: WP_045473823.1

4. Cysteine desulfurase
   L-Cysteine => L-Alanine + Sulfur  (cytosol)
   Genes: WP_045476104.1

5. Sulfate adenyltransferase, EC 2.7.7.4
   ATP + GTP + H2O + Sulfate => Adenosine 5'-phosphosulfate + GDP + Phosphate + Diphosphate  (cytosol)
   Genes: WP_045472022.1

6. Adenylyl-sulfate kinase, EC 2.7.1.25
   Adenosine 5'-phosphosulfate + ATP => ADP + H+ + 3'-Phosphoadenylyl sulfate  (cytosol)
   Genes: WP_045472529.1 or WP_045473135.1

7. Phosphoadenylyl-sulfate reductase (thioredoxin), EC 1.8.4.8
   3'-Phosphoadenylyl sulfate + Reduced thioredoxin => 2 H+ + Adenosine 3',5'-bisphosphate + Sulfite + Oxidized thioredoxin  (cytosol)
   Genes: WP_045471722.1 or WP_045474226.1

8. 3',5'-bisphosphate nucleotidase, EC 3.1.3.7
   H2O + Adenosine 3',5'-bisphosphate => AMP + Phosphate  (cytosol)
   Genes: WP_045474505.1

9. Phosphoadenylyl-sulfate reductase (glutaredoxin), EC 1.8.4.8
   Glutaredoxin (reduced) + 3'-Phosphoadenylyl sulfate => Glutaredoxin (oxidized) + 2 H+ + Adenosine 3',5'-bisphosphate + Sulfite  (cytosol)
   Genes: WP_045474263.1 or WP_045475084.1

10. Serine O-acetyltransferase, EC 2.3.1.30
   Acetyl-CoA + L-Serine <=> O-Acetyl-L-serine + Coenzyme A  (cytosol)
   Genes: WP_045474379.1 or WP_045475990.1

11. O-acetyl-L-serine sulfhydrylase, EC 2.5.1.47
   O-Acetyl-L-serine + Thiosulfate => Acetate + S-Sulfo-L-cysteine  (cytosol)
   Genes: WP_045473823.1

Subsystem: Cysteine Metabolism